Organism: Lotus japonicus
Source: MapMan bin assignment (PLAZA 5.0)

Genes assigned to this bin (1):
- Lj4g0001275

MapMan bin: Protein biosynthesis > ribosome biogenesis > small ribosomal subunit (SSU) > SSU processome > pre-40S ribosomal subunit nuclear assembly > MPP10 module > assembly factor (Mpp10)
Identifier: 17.1.3.2.1.1.3
Parent bin: Protein biosynthesis > ribosome biogenesis > small ribosomal subunit (SSU) > SSU processome > pre-40S ribosomal subunit nuclear assembly > MPP10 module
